Pathway: Pentose phosphate pathway - Novilysobacter avium
KEGG pathway lavi00030
Organism: Novilysobacter avium (Prokaryotes > Bacteria > other Gammaproteobacteria > Novilysobacter)
The steps and any description are KEGG's general ones. This genome's genes are matched to them by orthology.
Class: Metabolism > Carbohydrate metabolism

[Pentose phosphate pathway (Pentose phosphate cycle) (module M00004, complete in this genome)]
1) beta-D-Glucose 6-phosphate => D-Glucono-1,5-lactone 6-phosphate. beta-D-Glucose 6-phosphate + NADP+ <=> D-Glucono-1,5-lactone 6-phosphate + NADPH + H+ (R02736, EC 1.1.1.363, 1.1.1.49). Catalysed by glucose-6-phosphate 1-dehydrogenase: zwf (INQ42_06580). Alternatively: beta-D-Glucose 6-phosphate + NAD+ <=> D-Glucono-1,5-lactone 6-phosphate + NADH + H+ (R10907, EC 1.1.1.363). Catalysed by glucose-6-phosphate 1-dehydrogenase: zwf.
2) D-Glucono-1,5-lactone 6-phosphate => 6-Phospho-D-gluconate. D-Glucono-1,5-lactone 6-phosphate + H2O <=> 6-Phospho-D-gluconate (R02035, EC 3.1.1.31). Catalysed by 6-phosphogluconolactonase: pgl (INQ42_00490).
3) 6-Phospho-D-gluconate => D-Ribulose 5-phosphate. 6-Phospho-D-gluconate + NADP+ <=> D-Ribulose 5-phosphate + CO2 + NADPH + H+ (R01528, EC 1.1.1.44). Catalysed by 6-phosphogluconate dehydrogenase: gnd (INQ42_06550). Alternatively: 6-Phospho-D-gluconate + NAD+ <=> D-Ribulose 5-phosphate + CO2 + NADH + H+ (R10221, EC 1.1.1.343). Catalysed by 6-phosphogluconate dehydrogenase: gnd.
4) D-Ribulose 5-phosphate <=> D-Xylulose 5-phosphate (R01529, EC 5.1.3.1). Catalysed by ribulose-phosphate 3-epimerase: INQ42_01765.
5) From the product of step 3: D-Ribulose 5-phosphate <=> D-Ribose 5-phosphate. D-Ribose 5-phosphate <=> D-Ribulose 5-phosphate (R01056, EC 5.3.1.6). Catalysed by ribose 5-phosphate isomerase A: rpiA (INQ42_03090).
6) D-Ribose 5-phosphate + D-Xylulose 5-phosphate <=> Sedoheptulose 7-phosphate + D-Glyceraldehyde 3-phosphate. Sedoheptulose 7-phosphate + D-Glyceraldehyde 3-phosphate <=> D-Ribose 5-phosphate + D-Xylulose 5-phosphate (R01641, EC 2.2.1.1). Catalysed by transketolase: tkt (INQ42_03285), tkt (INQ42_06560).
7) Sedoheptulose 7-phosphate + D-Glyceraldehyde 3-phosphate <=> D-Erythrose 4-phosphate + D-Fructose 6-phosphate (R08575, EC 2.2.1.2). Catalysed by transaldolase: tal (INQ42_06575).
8) D-Erythrose 4-phosphate + D-Xylulose 5-phosphate <=> D-Fructose 6-phosphate + D-Glyceraldehyde 3-phosphate. D-Fructose 6-phosphate + D-Glyceraldehyde 3-phosphate <=> D-Erythrose 4-phosphate + D-Xylulose 5-phosphate (R01067, EC 2.2.1.1). Catalysed by transketolase: tkt.
9) D-Fructose 6-phosphate <=> alpha-D-Glucose 6-phosphate. alpha-D-Glucose 6-phosphate <=> D-Fructose 6-phosphate (R13199, EC 5.3.1.9). Catalysed by glucose-6-phosphate isomerase: pgi (INQ42_06570).
10) alpha-D-Glucose 6-phosphate <=> beta-D-Glucose 6-phosphate (R02739, EC 5.3.1.9). Catalysed by glucose-6-phosphate isomerase: pgi.

[Further reactions]
- D-Fructose 6-phosphate => D-Fructose 1,6-bisphosphate. ATP + D-Fructose 6-phosphate <=> ADP + D-Fructose 1,6-bisphosphate (R00756, EC 2.7.1.11). Catalysed by ATP-dependent phosphofructokinase / diphosphate-dependent phosphofructokinase: INQ42_02995.
- D-Fructose 1,6-bisphosphate <=> D-Glyceraldehyde 3-phosphate. D-Fructose 1,6-bisphosphate <=> Glycerone phosphate + D-Glyceraldehyde 3-phosphate (R01068, EC 4.1.2.13). Catalysed by fructose-bisphosphate aldolase, class I: INQ42_03410.
- D-Ribose 5-phosphate <=> 5-Phospho-alpha-D-ribose 1-diphosphate. ATP + D-Ribose 5-phosphate <=> AMP + 5-Phospho-alpha-D-ribose 1-diphosphate (R01049, EC 2.7.6.1). Catalysed by ribose-phosphate pyrophosphokinase: INQ42_02450.
- D-Fructose 6-phosphate <=> D-Fructose 1,6-bisphosphate. Diphosphate + D-Fructose 6-phosphate <=> Orthophosphate + D-Fructose 1,6-bisphosphate (R00764, EC 2.7.1.90). Catalysed by ATP-dependent phosphofructokinase / diphosphate-dependent phosphofructokinase: INQ42_02995.
- D-Fructose 1,6-bisphosphate => D-Fructose 6-phosphate. D-Fructose 1,6-bisphosphate + H2O <=> D-Fructose 6-phosphate + Orthophosphate (R00762, EC 3.1.3.11). Catalysed by fructose-1,6-bisphosphatase I: INQ42_00125.
- alpha-D-Glucose 6-phosphate <=> beta-D-Fructose 6-phosphate (R02740, EC 5.3.1.9). Catalysed by glucose-6-phosphate isomerase: pgi.
- D-Ribose <=> D-Ribose 5-phosphate. ATP + D-Ribose <=> ADP + D-Ribose 5-phosphate (R01051, EC 2.7.1.15). Catalysed by ribokinase: INQ42_11910.
- alpha-D-Ribose 1-phosphate <=> D-Ribose 5-phosphate (R01057, EC 5.4.2.2). Catalysed by phosphoglucomutase: INQ42_06565; phosphomannomutase / phosphoglucomutase: INQ42_00815.
- Deoxyribose <=> 2-Deoxy-D-ribose 5-phosphate. 2-Deoxy-D-ribose 5-phosphate + ADP <=> Deoxyribose + ATP (R02750, EC 2.7.1.15). Catalysed by ribokinase: INQ42_11910.
- D-Glucose => D-Glucono-1,5-lactone. D-Glucose + Ubiquinone <=> D-Glucono-1,5-lactone + Ubiquinol (R06620, EC 1.1.5.2). Catalysed by quinoprotein glucose dehydrogenase: INQ42_01145, INQ42_05670.

[Modules complete in this genome]
- Pentose phosphate pathway (Pentose phosphate cycle) (M00004)
- PRPP biosynthesis, ribose-5P => PRPP (M00005)
- Pentose phosphate pathway, oxidative phase, glucose-6P => ribulose-5P (M00006)
- Pentose phosphate pathway, non-oxidative phase, fructose-6P => ribose-5P (M00007)
